Sulfur relay system - Pendulispora rubella
KEGG pathway prue04122
Organism: Pendulispora rubella (Prokaryotes > Bacteria > Myxococcota > Pendulispora)
Genes are placed on KEGG's reference pathway by orthology. The organism may not use every step.
Class: Genetic Information Processing > Folding, sorting and degradation

[Interactions and regulation (reference wiring, genes placed by orthology)]
LVJ94_09000 [iscS]/LVJ94_18975 [iscS]/LVJ94_21450 [iscS] activates LVJ94_41035 [TST].
moaD/LVJ94_30685 [moaD] binds moeB.
moaD/LVJ94_30685 [moaD] activates LVJ94_11500 [MOCS2B].
LVJ94_09000 [iscS]/LVJ94_18975 [iscS]/LVJ94_21450 [iscS] activates moeB.

[Genes]
LVJ94_09000: IscS subfamily cysteine desulfurase [K04487; EC 2.8.1.7]
LVJ94_18975: cysteine desulfurase [K04487; EC 2.8.1.7]
LVJ94_21450: aminotransferase class V-fold PLP-dependent enzyme [K04487; EC 2.8.1.7]
LVJ94_41035: sulfurtransferase [K01011; EC 2.8.1.1, 2.8.1.2]
mnmA (LVJ94_13155): (GenBank) tRNA 2-thiouridine(34) synthase MnmA [K00566; EC 2.8.1.13]
LVJ94_11500: molybdenum cofactor biosynthesis protein MoaE [K03635; EC 2.8.1.12]
moaA (LVJ94_11485): (GenBank) GTP 3',8-cyclase MoaA [K03639; EC 4.1.99.22]
moaD (LVJ94_11495): (GenBank) molybdopterin converting factor subunit 1 [K03636]
LVJ94_30685: MoaD/ThiS family protein [K03636]
moeB (LVJ94_10775): (GenBank) molybdopterin-synthase adenylyltransferase MoeB [K21147; EC 2.7.7.80, 2.7.7.-, 2.8.1.11, 2.8.1.-]
moaC (LVJ94_11505): (GenBank) cyclic pyranopterin monophosphate synthase MoaC [K03637; EC 4.6.1.17]
LVJ94_11490: molybdenum cofactor biosynthesis protein MoaB [K03638; EC 2.7.7.75]
thiS (LVJ94_18570): (GenBank) sulfur carrier protein ThiS [K03154]
